Pathway: Glycosaminoglycan degradation - Brettanomyces bruxellensis
KEGG pathway bbrx00531
Organism: Brettanomyces bruxellensis (Eukaryotes > Fungi > Ascomycetes > Pichiomycetes)
Derived from the reference map by orthology, which does not show that the pathway is active here.
Class: Metabolism > Glycan biosynthesis and metabolism

Reactions:
(GlcA)1 (GlcNAc)2 <=> (GlcA)1 (GlcNAc)1. G00711 + H2O <=> G10008 + N-Acetyl-D-glucosamine (R10831, EC 3.2.1.52). Catalysed by beta-N-acetylhexosaminidase: BRETT_003447.
